Translation factors in Parvimonas micra KCOM 1535 ChDC B708

Genome GCF_000800295.1 (Tissierellia); 11 of 21 orthologous groups present.

- TufA, Translation elongation factor EF-Tu, a GTPase (COG0050): NW74_RS01375 (WP_004831804.1, 397 aa)
- Pth, Peptidyl-tRNA hydrolase (COG0193; EC 3.1.1.29): NW74_RS04540 (WP_004833232.1, 195 aa)
- PrfA, Protein chain release factor RF1 (COG0216): NW74_RS06395 (WP_029950098.1, 356 aa)
- Efp, Translation elongation factor P (EF-P)/translation initiation factor 5A (eIF-5A) (COG0231): NW74_RS03760 (WP_004833394.1, 185 aa)
- Tsf, Translation elongation factor EF-Ts (COG0264): NW74_RS04515 (WP_041954075.1, 356 aa)
- InfC, Translation initiation factor IF-3 (COG0290): NW74_RS01950 (WP_041953620.1, 170 aa)
- InfA, Translation initiation factor IF-1 (COG0361): NW74_RS03010 (WP_004833593.1, 72 aa)
- FusA, Translation elongation factor EF-G, a GTPase (COG0480): NW74_RS01370 (WP_004831805.1, 691 aa), NW74_RS06540 (WP_004832821.1, 686 aa)
- InfB, Translation initiation factor IF-2, a GTPase (COG0532): NW74_RS03610 (WP_041953862.1, 862 aa)
- PrfB, Protein chain release factor PrfB (COG1186): NW74_RS06000 (WP_174411450.1, 370 aa)
- SelB, Selenocysteine-specific translation elongation factor SelB (COG3276): NW74_RS03805 (WP_041953904.1, 634 aa)
Not found in this genome: SUI1 (COG0023), SUI2 (COG1093), GCD2 (COG1184), eRF1 (COG1503), GCD7 (COG1601), TIF6 (COG1976), EFB1 (COG2092), PrfC (COG4108), TEF1 (COG5256), GCD11 (COG5257)
